Protein lipoylation via endogenous pathway in Bathycoccus prasinos

Class: Protein modification. Proteins placed by automatic annotation (unreviewed entries).

Sub-pathway: protein N(6)-(lipoyl)lysine from octanoyl-[acyl-carrier-protein]
Step 2 of 2: lipoyl synthase (EC 2.8.1.8). Genes: Bathy05g03950 (K8EEK9), LIP1P (Bathy06g05110, K8EGB7)
  [[Fe-S] cluster scaffold protein carrying a second [4Fe-4S](2+) cluster] + N(6)-octanoyl-L-lysyl-[protein] + 2 oxidized [2Fe-2S]-[ferredoxin] + 2 S-adenosyl-L-methionine + 4 H(+) = [[Fe-S] cluster scaffold protein] + N(6)-[(R)-dihydrolipoyl]-L-lysyl-[protein] + 4 Fe(3+) + 2 hydrogen sulfide + 2 5'-deoxyadenosine + 2 L-methionine + 2 reduced [2Fe-2S]-[ferredoxin] [RHEA:16585]

Not placed at a step:
Other members. Genes: Bathy01g03290 (K8E8V5), Bathy03g03790 (K8EBX9)
